Carbohydrate-active enzymes of one genome, by CAZy family (locus or protein name [GenBank protein]).
Glycoside Hydrolases (GH) in 19 proteins; GlycosylTransferases (GT) in 23 proteins; Carbohydrate Esterases (CE) in 3 proteins; Carbohydrate-Binding Modules (CBM) in 8 proteins

GH1 (1): ACN5ZK_06570 [XPT39106.1]
GH3 (1): ACN5ZK_12005 [XPT37774.1]
GH13 (4): ACN5ZK_03205 (TreC) [XPT38482.1]; ACN5ZK_04905 [XPT38798.1]; ACN5ZK_06420 [XPT39078.1]; ACN5ZK_06030 [XPT39010.1]
GH32 (1): ACN5ZK_01660 [XPT38205.1]
GH73 (3): ACN5ZK_06795 [XPT36808.1]; ACN5ZK_00145 [XPT37947.1]; ACN5ZK_08160 [XPT37058.1]
GH170 (1): ACN5ZK_06350 [XPT39064.1]
GHnc (4): ACN5ZK_09075 [XPT37231.1]; ACN5ZK_07825 [XPT36998.1]; ACN5ZK_01250 [XPT38125.1]; ACN5ZK_09070 [XPT37230.1]
GT2 (6): ACN5ZK_03730 (PgaC) [XPT38578.1]; ACN5ZK_04010 [XPT38627.1]; ACN5ZK_08235 [XPT37071.1]; ACN5ZK_08205 [XPT37065.1]; ACN5ZK_09335 [XPT37278.1]; ACN5ZK_02210 (PgaC) [XPT38307.1]
GT4 (7): ACN5ZK_10860 (BshA) [XPT37556.1]; ACN5ZK_02245 [XPT38314.1]; ACN5ZK_08240 [XPT37072.1]; ACN5ZK_08195 [XPT37063.1]; ACN5ZK_08190 [XPT39169.1]; ACN5ZK_02270 [XPT38319.1]; ACN5ZK_02265 [XPT38318.1]
GT5 (1): ACN5ZK_08845 [XPT37188.1]
GT28 (2): ACN5ZK_08070 [XPT37041.1]; ACN5ZK_10645 [XPT37517.1]
GT35 (1): ACN5ZK_08850 [XPT37189.1]
GT51 (3): ACN5ZK_10815 [XPT37547.1]; ACN5ZK_12635 [XPT37893.1]; ACN5ZK_00960 [XPT38068.1]
GT119 (2): ACN5ZK_08545 [XPT37132.1]; ACN5ZK_01830 [XPT38232.1]
GTnc (1): ACN5ZK_08225 (fragment) [XPT37069.1]
CE4 (2): ACN5ZK_03740 (IcaB) [XPT38580.1]; ACN5ZK_02220 (IcaB) [XPT38309.1]
CE9 (1): ACN5ZK_04095 (NagA) [XPT38643.1]
CBM48+GH13 (2): ACN5ZK_08830 (GlgB) [XPT37185.1]; ACN5ZK_08825 (PulA) [XPT37184.1]
CBM50 (2): ACN5ZK_06500 [XPT39093.1]; ACN5ZK_11005 [XPT37584.1]
CBM50+CBM50 (1): ACN5ZK_07335 [XPT36908.1]
CBM50+CBM50+CBM50 (1): ACN5ZK_02350 [XPT38335.1]
CBM50+CBM50+GHnc (1): ACN5ZK_01880 [XPT38242.1]
CBM50+GHnc (1): ACN5ZK_01875 [XPT38241.1]

Name of this entry: Macrococcoides bohemicum HLJ23.